A KEGG organism pathway
Organism: Lactococcus lactis subsp. lactis NCDO 2118 (Prokaryotes > Bacteria > Bacilli > Lactococcus)
Genes are placed on KEGG's reference pathway by orthology. The organism may not use every step.

## Reactions
  Carbamoyl phosphate => Carbamate. ATP + Carbamate <=> ADP + Carbamoyl phosphate (R01395, EC 2.7.2.2). Catalysed by carbamate kinase: arcC (NCDO2118_1798), arcC1 (NCDO2118_2140), arcC2 (NCDO2118_2141).
  Ammonia => L-Glutamine. ATP + L-Glutamate + Ammonia <=> ADP + Orthophosphate + L-Glutamine (R00253, EC 6.3.1.2). Catalysed by glutamine synthetase: glnA (NCDO2118_2325).
  L-Glutamate <=> Ammonia. L-Glutamate + NADP+ + H2O <=> 2-Oxoglutarate + Ammonia + NADPH + H+ (R00248, EC 1.4.1.13). Catalysed by glutamate synthase (NADPH) large chain: gltB (NCDO2118_1315); glutamate synthase (NADPH) small chain: gltD (NCDO2118_1314).
  L-Glutamine => L-Glutamate. 2 L-Glutamate + NADP+ <=> L-Glutamine + 2-Oxoglutarate + NADPH + H+ (R00114, EC 1.4.1.13). Catalysed by glutamate synthase (NADPH) large chain: gltB; glutamate synthase (NADPH) small chain: gltD.

This pathway is Nitrogen metabolism - Lactococcus lactis subsp. lactis NCDO 2118.
KEGG pathway llx00910
Class: Metabolism > Energy metabolism

The biological process of the nitrogen cycle is a complex interplay among different microorganisms catalyzing different reactions, where nitrogen is found in various oxidation states ranging from +5 in nitrate to -3 in ammonia. The core nitrogen cycle involves four reduction pathways and two oxidation pathways. Nitrogen fixation is the process of reducing atmospheric molecular nitrogen to ammonia, a biologically useful reduced form incorporated into amino acids and other vital compounds. The ability of fixing atmospheric nitrogen by the nitrogenase enzyme complex is present in restricted prokaryotes (diazotrophs). The other reduction pathways are assimilatory nitrate reduction and dissimilatory nitrate reduction both for conversion to ammonia, and denitrification. Denitrification is a respiration in which nitrate or nitrite is reduced as a terminal electron acceptor under low oxygen or anoxic conditions, producing gaseous nitrogen compounds (N2, NO and N2O) to the atmosphere. The two oxidation pathways are nitrification and anaerobic ammonium oxidation (anammox). Nitrification is the oxidation of ammonia (NH3) with oxygen into nitrite followed by the oxidation of nitrite into nitrate. The first step is performed by ammonia-oxidizing microorganisms (e.g., Nitrosomonas and Nitrosococcus) and the second step by nitrite-oxidizing microorganisms (e.g., Nitrobacter). Anammox is a biochemical process of oxidizing ammonium (NH4+) into dinitrogen gas (N2) using nitrite as an electron acceptor. It occurs in the anammoxosome, a membrane bound compartment inside the cytoplasm, of anammox bacteria (e.g., Planctomycetes).
